DNA replication in Marchantia polymorpha subsp. ruderalis

Class: Genetic information processing. Proteins placed by automatic annotation (unreviewed entries).

Member: ribonucleoside-diphosphate reductase (EC 1.17.4.1). Genes: AXG93_1629s1110 (A0A176WEY5)
  a 2'-deoxyribonucleoside 5'-diphosphate + [thioredoxin]-disulfide + H2O = a ribonucleoside 5'-diphosphate + [thioredoxin]-dithiol [RHEA:23252]
